FMN biosynthesis in Silvanigrella paludirubra

Class: Cofactor biosynthesis. Proteins placed by automatic annotation (unreviewed entries).

Sub-pathway: FMN from riboflavin (ATP route)
Step 1 of 1: riboflavin kinase (EC 2.7.1.26); FAD synthase (EC 2.7.7.2). Genes: GCL60_08865 (A0A6N6VW69)
  riboflavin + ATP = FMN + ADP + H(+) [RHEA:14357]
  FMN + ATP + H(+) = FAD + diphosphate [RHEA:17237]
